wighteone and luteone biosynthesis

Organism: Sorghum bicolor
Source: SorghumCyc 1.0.1 (computationally predicted pathway/genome database)

Identifier: PWY-4502
Pathway class: Isoflavonoid phytoalexins; Isoflavonoids
Linked pathways: 2'-hydroxygenistein -> kievitone biosynthesis; genistein -> isoflavonoid biosynthesis II
Expected taxonomic range: Fabaceae
Evidence: computational

Reaction steps:
1. genistein + dimethylallyl-PP => lupiwighteone + diphosphate (EC 2.5.1.1; RXN-7781)
   enzyme: farnesyl pyrophosphate synthetase, putative, expressed, encoded by Sb03g032280.1 (SB03G032280.1), Sb09g027190.1 (SB09G027190.1)
   enzyme: farnesyl pyrophosphate synthetase 1, mitochondrial precursor, putative, expressed, encoded by Sb06g031320.1 (SB06G031320.1)
2. genistein + dimethylallyl-PP => isowighteone + diphosphate (EC 2.5.1.1; RXN-7780)
   enzyme: farnesyl pyrophosphate synthetase, putative, expressed, encoded by Sb03g032280.1 (SB03G032280.1), Sb09g027190.1 (SB09G027190.1)
   enzyme: farnesyl pyrophosphate synthetase 1, mitochondrial precursor, putative, expressed, encoded by Sb06g031320.1 (SB06G031320.1)
3. genistein + NADPH + O2 => 2'-hydroxygenistein + NADP+ + H2O (EC 1.14.13.89; RXN-7141)
   no enzyme is linked to this step in the database
   follows step 1
4. 2'-hydroxygenistein + dimethylallyl-PP => phaseoluteone + diphosphate (EC 2.5.1.1; RXN-7779)
   enzyme: farnesyl pyrophosphate synthetase, putative, expressed, encoded by Sb03g032280.1 (SB03G032280.1), Sb09g027190.1 (SB09G027190.1)
   enzyme: farnesyl pyrophosphate synthetase 1, mitochondrial precursor, putative, expressed, encoded by Sb06g031320.1 (SB06G031320.1)
5. 2'-hydroxygenistein + dimethylallyl-PP => luteone + diphosphate (EC 2.5.1.1; RXN-7142)
   enzyme: farnesyl pyrophosphate synthetase, putative, expressed, encoded by Sb03g032280.1 (SB03G032280.1), Sb09g027190.1 (SB09G027190.1)
   enzyme: farnesyl pyrophosphate synthetase 1, mitochondrial precursor, putative, expressed, encoded by Sb06g031320.1 (SB06G031320.1)
   follows step 3
6. genistein + dimethylallyl-PP => wighteone + diphosphate (EC 2.5.1.1; RXN-7143)
   enzyme: farnesyl pyrophosphate synthetase, putative, expressed, encoded by Sb03g032280.1 (SB03G032280.1), Sb09g027190.1 (SB09G027190.1)
   enzyme: farnesyl pyrophosphate synthetase 1, mitochondrial precursor, putative, expressed, encoded by Sb06g031320.1 (SB06G031320.1)
   follows step 1, 2

Genes (3): Sb03g032280.1, Sb09g027190.1, Sb06g031320.1
